Siroheme biosynthesis in Thiorhodococcus minor

Class: Porphyrin-containing compound metabolism. Proteins placed by automatic annotation (unreviewed entries).

Sub-pathway: precorrin-2 from uroporphyrinogen III
Step 1 of 1: uroporphyrinogen-III C-methyltransferase (EC 2.1.1.107); precorrin-2 dehydrogenase (EC 1.3.1.76); sirohydrochlorin ferrochelatase (EC 4.99.1.4). Genes: cobA (G3446_11290, A0A6M0K1I3)
  uroporphyrinogen III + 2 S-adenosyl-L-methionine = precorrin-2 + 2 S-adenosyl-L-homocysteine + H(+) [RHEA:32459]
  precorrin-2 + NAD(+) = sirohydrochlorin + NADH + 2 H(+) [RHEA:15613]
  siroheme + 2 H(+) = sirohydrochlorin + Fe(2+) [RHEA:24360]
